Organism: Helianthus annuus
Source: MapMan bin assignment (PLAZA 5.0)

Exosome complex (36):
HanXRQChr17g0562601, HanXRQChr14g0452641, HanXRQChr01g0029811, HanXRQChr07g0197171, HanXRQChr14g0443111, HanXRQChr09g0256631, HanXRQChr10g0301421, HanXRQChr10g0309581, HanXRQChr15g0466601, HanXRQChr05g0150991, HanXRQChr16g0518111, HanXRQChr15g0489371, HanXRQChr12g0359191, HanXRQChr14g0453601, HanXRQChr17g0537591, HanXRQChr16g0526511, HanXRQChr06g0183141, HanXRQChr10g0294221, HanXRQChr12g0369281, HanXRQChr16g0504011, HanXRQChr14g0439661, HanXRQChr04g0126541, HanXRQChr15g0491391, HanXRQChr10g0303791, HanXRQChr12g0371811,
HanXRQChr06g0178491, HanXRQChr03g0063021, HanXRQChr01g0008751, HanXRQChr16g0512201, HanXRQChr09g0255111, HanXRQChr12g0361521, HanXRQChr17g0555041, HanXRQChr15g0496011, HanXRQChr16g0504911, HanXRQChr01g0019161, HanXRQChr13g0401261

MRNA deadenylation-dependent decay (52):
HanXRQChr01g0001971, HanXRQChr01g0009411, HanXRQChr01g0020011, HanXRQChr01g0022951, HanXRQChr02g0048871, HanXRQChr02g0057391, HanXRQChr03g0077781, HanXRQChr03g0088061, HanXRQChr04g0099291, HanXRQChr04g0116351, HanXRQChr04g0121511, HanXRQChr04g0123231, HanXRQChr04g0123421, HanXRQChr05g0133531, HanXRQChr05g0134101, HanXRQChr05g0150831, HanXRQChr05g0150841, HanXRQChr05g0150851, HanXRQChr06g0165761, HanXRQChr06g0168951, HanXRQChr06g0171561, HanXRQChr06g0176141, HanXRQChr06g0180661, HanXRQChr07g0193171, HanXRQChr07g0200891,
HanXRQChr08g0219771, HanXRQChr08g0228211, HanXRQChr08g0229271, HanXRQChr08g0229981, HanXRQChr08g0232531, HanXRQChr09g0238361, HanXRQChr09g0252941, HanXRQChr09g0266331, HanXRQChr10g0301581, HanXRQChr11g0323811, HanXRQChr11g0331531, HanXRQChr11g0334101, HanXRQChr11g0334581, HanXRQChr11g0335281, HanXRQChr12g0371371, HanXRQChr13g0387721, HanXRQChr13g0390081, HanXRQChr13g0409211, HanXRQChr13g0416851, HanXRQChr14g0438971, HanXRQChr14g0445531, HanXRQChr14g0446841, HanXRQChr14g0460901, HanXRQChr15g0494751, HanXRQChr15g0496951,
HanXRQChr16g0515271, HanXRQChr17g0539651

Non-canonical decapping and decay (4):
HanXRQChr03g0089631, HanXRQChr12g0379411, HanXRQChr14g0430181, HanXRQChr15g0471811

MapMan bin: RNA processing > RNA surveillance
Identifier: 16.4
Parent bin: RNA processing
Child terms with annotated genes: RNA processing > RNA surveillance > exosome complex (36); RNA processing > RNA surveillance > mRNA deadenylation-dependent decay (52); RNA processing > RNA surveillance > non-canonical RNA decapping and decay (4)
